D-ribose degradation in Microvirga makkahensis

Class: Carbohydrate metabolism. Proteins placed by automatic annotation (unreviewed entries).

Sub-pathway: D-ribose 5-phosphate from beta-D-ribopyranose
Step 2 of 2: ribokinase (EC 2.7.1.15). Genes: rbsK (GR328_09245, A0A7X3MR25)
  D-ribose + ATP = D-ribose 5-phosphate + ADP + H(+) [RHEA:13697]
